Pathway: Tryptophan metabolism - Acidiphilium multivorum
KEGG pathway amv00380
Organism: Acidiphilium multivorum (Prokaryotes > Bacteria > Alphaproteobacteria > Acidiphilium)
The steps and any description are KEGG's general ones. This genome's genes are matched to them by orthology.
Only part of this genome's gene assignments is listed here.
Class: Metabolism > Amino acid metabolism

## Reactions
* 5-Hydroxy-L-tryptophan => Serotonin. 5-Hydroxy-L-tryptophan <=> Serotonin + CO2 (R02701, EC 4.1.1.28). Catalysed by aromatic-L-amino-acid/L-tryptophan decarboxylase: ACMV_29730.
* L-Tryptophan => Tryptamine. L-Tryptophan <=> Tryptamine + CO2 (R00685, EC 4.1.1.105, 4.1.1.28). Catalysed by aromatic-L-amino-acid/L-tryptophan decarboxylase: ACMV_29730.
* 3-Hydroxyanthranilate => Cinnavalininate. 2 3-Hydroxyanthranilate + 4 Oxygen <=> Cinnavalininate + 2 Superoxide + 2 Hydrogen peroxide + 2 H+ (R02670, EC 1.11.1.21, 1.11.1.6). Catalysed by catalase: katA (ACMV_07490); catalase-peroxidase: katG (ACMV_20920).
* Indole-3-acetaldehyde => Indole-3-acetate. Indole-3-acetaldehyde + NAD+ + H2O <=> Indole-3-acetate + NADH + H+ (R02678, EC 1.2.1.3). Catalysed by aldehyde dehydrogenase (NAD+): ACMV_12940.
* (Indol-3-yl)acetamide => Indole-3-acetate. (Indol-3-yl)acetamide + H2O <=> Indole-3-acetate + Ammonia (R03096, EC 3.5.1.4). Catalysed by amidase: ACMV_27300.
* 3-Hydroxykynurenamine => 4,8-Dihydroxyquinoline. 3-Hydroxykynurenamine + Oxygen <=> 4,8-Dihydroxyquinoline + Ammonia + Hydrogen peroxide (R04907, EC 1.4.3.4). Catalysed by monoamine oxidase: ACMV_22140.
* 2-Oxoadipate => Glutaryl-CoA. 2-Oxoadipate + CoA + NAD+ <=> Glutaryl-CoA + CO2 + NADH + H+ (R01933, EC 1.2.1.-). Catalysed by dihydrolipoyl dehydrogenase: lpd (ACMV_16660), lpd (ACMV_31610); 2-oxoglutarate dehydrogenase E2 component (dihydrolipoamide succinyltransferase): sucB (ACMV_16670).
* Acetoacetyl-CoA => Acetyl-CoA. 2 Acetyl-CoA <=> CoA + Acetoacetyl-CoA (R00238, EC 2.3.1.9). Catalysed by acetyl-CoA C-acetyltransferase: fadI (ACMV_12970), ACMV_16220, phbA (ACMV_25100), ACMV_27250.
* 5-Hydroxykynurenine => 5-Hydroxykynurenamine. 5-Hydroxykynurenamine + CO2 <=> 5-Hydroxykynurenine (R04909, EC 4.1.1.28). Catalysed by aromatic-L-amino-acid/L-tryptophan decarboxylase: ACMV_29730.
* 5-Hydroxykynurenamine => 4,6-Dihydroxyquinoline. 5-Hydroxykynurenamine + H2O + Oxygen <=> 4,6-Dihydroxyquinoline + Ammonia + Hydrogen peroxide + H2O (R04908, EC 1.4.3.4). Catalysed by monoamine oxidase: ACMV_22140.
* Serotonin => 5-Hydroxyindoleacetaldehyde. Serotonin + H2O + Oxygen <=> 5-Hydroxyindoleacetaldehyde + Ammonia + Hydrogen peroxide (R02908, EC 1.4.3.4). Catalysed by monoamine oxidase: ACMV_22140.
* 5-Hydroxyindoleacetaldehyde => 5-Hydroxyindoleacetate. 5-Hydroxyindoleacetaldehyde + NAD+ + H2O <=> 5-Hydroxyindoleacetate + H+ + NADH (R04903, EC 1.2.1.3). Catalysed by aldehyde dehydrogenase (NAD+): ACMV_12940.
* Tryptamine => Indole-3-acetaldehyde. Tryptamine + H2O + Oxygen <=> Indole-3-acetaldehyde + Ammonia + Hydrogen peroxide (R02173, EC 1.4.3.4). Catalysed by monoamine oxidase: ACMV_22140.
